MapMan bin: Protein homeostasis > ubiquitin-proteasome system > ubiquitin-fold protein deconjugation > ubiquitin deconjugation > OTU deubiquitinase activities > deubiquitinase (OTU2)
Species: Eucalyptus grandis
Database: MapMan bin assignment (PLAZA 5.0)
Identifier: 19.2.3.1.2.2
Parent bin: Protein homeostasis > ubiquitin-proteasome system > ubiquitin-fold protein deconjugation > ubiquitin deconjugation > OTU deubiquitinase activities

Genes assigned to this bin (1):
- LOC104448238 (OVARIAN TUMOR DOMAIN-containing deubiquitinating enzyme 2)
